Organism: Silene latifolia. Proteins placed by automatic annotation (unreviewed entries).

Sub-pathway: protoporphyrin-IX from protoporphyrinogen-IX
Step 1 of 1: protoporphyrinogen oxidase (EC 1.3.3.4). Genes: G5DW06, G5DW07
  protoporphyrinogen IX + 3 O2 = protoporphyrin IX + 3 H2O2 [RHEA:25576]

Pathway: protoporphyrin-IX biosynthesis (porphyrin-containing compound metabolism) in Silene latifolia.
